Regulon: glysoja_016283 targets
Species: Glycine soja
Database: PlantRegMap
Method: promoter motif matches that lie in conserved elements or pass the FunTFBS conservation filter

Targets with a functional binding site (FunTFBS) (66):
glysoja_000422, glysoja_000510, glysoja_001049, glysoja_001477, glysoja_002843, glysoja_003273, glysoja_003356, glysoja_004693, glysoja_004738, glysoja_004870, glysoja_005643, glysoja_007868, glysoja_008056, glysoja_008561, glysoja_009928, glysoja_010539, glysoja_010864, glysoja_010881, glysoja_011614, glysoja_012025, glysoja_012098, glysoja_013392, glysoja_013690, glysoja_014451, glysoja_015631,
glysoja_016120, glysoja_016239, glysoja_016805, glysoja_017215, glysoja_017370, glysoja_017601, glysoja_017657, glysoja_020387, glysoja_020700, glysoja_020751, glysoja_021865, glysoja_021895, glysoja_022041, glysoja_022638, glysoja_022639, glysoja_023246, glysoja_024137, glysoja_024138, glysoja_024787, glysoja_027335, glysoja_029572, glysoja_030125, glysoja_031049, glysoja_031268, glysoja_036990,
glysoja_037071, glysoja_039360, glysoja_040656, glysoja_040756, glysoja_041257, glysoja_041604, glysoja_041637, glysoja_041928, glysoja_042061, glysoja_042317, glysoja_046631, glysoja_047013, glysoja_048480, glysoja_048622, glysoja_048924, glysoja_049260

Targets with a motif in a conserved element (307):
glysoja_026534 glysoja_002949 glysoja_004856 glysoja_007266 glysoja_023583 glysoja_024443 glysoja_011252 glysoja_019889 glysoja_034194 glysoja_043005 glysoja_041285 glysoja_020819 glysoja_036275 glysoja_000929 glysoja_046425 glysoja_040504 glysoja_024995 glysoja_010053 glysoja_009625 glysoja_000563 glysoja_015955 glysoja_017243 glysoja_016416 glysoja_004971 glysoja_002746
glysoja_045268 glysoja_016188 glysoja_012500 glysoja_006500 glysoja_035753 glysoja_048870 glysoja_003838 glysoja_029340 glysoja_037523 glysoja_027464 glysoja_042006 glysoja_009052 glysoja_048135 glysoja_006404 glysoja_033183 glysoja_020054 glysoja_004134 glysoja_017834 glysoja_035602 glysoja_000435 glysoja_001427 glysoja_030604 glysoja_033178 glysoja_036277 glysoja_018949
glysoja_012501 glysoja_001822 glysoja_029073 glysoja_034508 glysoja_018931 glysoja_009480 glysoja_034371 glysoja_024086 glysoja_002145 glysoja_021160 glysoja_012425 glysoja_014036 glysoja_027265 glysoja_020467 glysoja_002861 glysoja_033957 glysoja_036071 glysoja_010949 glysoja_021979 glysoja_008782 glysoja_011463 glysoja_011875 glysoja_013606 glysoja_027742 glysoja_017769
glysoja_033854 glysoja_023325 glysoja_042681 glysoja_005525 glysoja_026477 glysoja_038605 glysoja_029464 glysoja_017460 glysoja_015792 glysoja_021388 glysoja_004609 glysoja_042179 glysoja_025697 glysoja_033427 glysoja_032287 glysoja_040072 glysoja_031955 glysoja_032973 glysoja_017446 glysoja_031669 glysoja_037401 glysoja_046394 glysoja_026240 glysoja_005846 glysoja_015618
glysoja_002818 glysoja_038147 glysoja_022021 glysoja_000359 glysoja_001401 glysoja_019244 glysoja_001219 glysoja_048403 glysoja_045601 glysoja_038163 glysoja_002085 glysoja_005394 glysoja_041758 glysoja_038820 glysoja_025771 glysoja_020642 glysoja_003845 glysoja_020934 glysoja_002644 glysoja_033016 glysoja_000602 glysoja_020046 glysoja_010398 glysoja_000840 glysoja_002094
glysoja_012467 glysoja_039827 glysoja_002215 glysoja_029898 glysoja_043511 glysoja_034470 glysoja_008188 glysoja_007249 glysoja_041762 glysoja_020715 glysoja_003935 glysoja_022926 glysoja_046435 glysoja_046177 glysoja_035171 glysoja_005311 glysoja_036561 glysoja_030221 glysoja_002671 glysoja_029677 glysoja_003849 glysoja_014547 glysoja_004689 glysoja_003389 glysoja_020402
glysoja_007738 glysoja_034190 glysoja_037014 glysoja_003166 glysoja_015044 glysoja_001867 glysoja_007964 glysoja_046196 glysoja_025291 glysoja_025567 glysoja_000984 glysoja_010173 glysoja_041735 glysoja_030087 glysoja_044785 glysoja_001276 glysoja_025717 glysoja_032708 glysoja_038526 glysoja_005845 glysoja_019027 glysoja_039257 glysoja_023966 glysoja_025453 glysoja_038139
glysoja_021367 glysoja_045030 glysoja_004548 glysoja_015116 glysoja_035519 glysoja_019636 glysoja_036536 glysoja_039420 glysoja_014198 glysoja_017258 glysoja_042508 glysoja_011605 glysoja_013129 glysoja_017818 glysoja_011558 glysoja_007819 glysoja_014185 glysoja_037409 glysoja_000724 glysoja_023217 glysoja_047091 glysoja_043606 glysoja_006812 glysoja_020269 glysoja_012057
glysoja_049833 glysoja_026865 glysoja_005770 glysoja_006330 glysoja_027410 glysoja_044213 glysoja_028019 glysoja_041624 glysoja_000850 glysoja_013208 glysoja_004563 glysoja_000965 glysoja_033806 glysoja_042120 glysoja_001838 glysoja_021045 glysoja_036976 glysoja_014756 glysoja_038111 glysoja_014920 glysoja_017954 glysoja_023290 glysoja_014296 glysoja_006832 glysoja_049431
glysoja_042874 glysoja_012679 glysoja_004306 glysoja_009135 glysoja_006991 glysoja_006718 glysoja_021756 glysoja_012692 glysoja_011636 glysoja_039204 glysoja_002164 glysoja_007701 glysoja_022539 glysoja_001603 glysoja_000297 glysoja_024557 glysoja_005040 glysoja_009977 glysoja_042293 glysoja_040491 glysoja_035557 glysoja_022918 glysoja_014880 glysoja_012453 glysoja_049006
glysoja_015356 glysoja_028302 glysoja_031993 glysoja_021681 glysoja_012212 glysoja_038892 glysoja_035368 glysoja_025822 glysoja_021789 glysoja_032709 glysoja_001788 glysoja_015391 glysoja_005280 glysoja_004686 glysoja_023104 glysoja_005626 glysoja_047720 glysoja_047628 glysoja_038789 glysoja_040256 glysoja_027692 glysoja_032532 glysoja_021543 glysoja_025636 glysoja_015043
glysoja_003540 glysoja_020368 glysoja_044623 glysoja_003368 glysoja_017494 glysoja_020338 glysoja_034609 glysoja_010602 glysoja_026190 glysoja_022425 glysoja_018572 glysoja_003918 glysoja_037339 glysoja_042702 glysoja_013420 glysoja_014738 glysoja_032679 glysoja_011208 glysoja_024943 glysoja_016588 glysoja_031799 glysoja_024590 glysoja_030435 glysoja_002887 glysoja_022548
glysoja_009919 glysoja_011572 glysoja_042249 glysoja_032055 glysoja_010950 glysoja_017123 glysoja_022030
